A KEGG organism pathway
Organism: Rickettsia australis (Prokaryotes > Bacteria > Alphaproteobacteria > Rickettsia)
The steps and any description are KEGG's general ones. This genome's genes are matched to them by orthology.

Reaction sequence 1 (genes listed for only part of it):
(1) UDP-N-acetyl-alpha-D-glucosamine => UDP-3-O-(3-hydroxytetradecanoyl)-N-acetylglucosamine. (3R)-3-Hydroxytetradecanoyl-[acyl-carrier protein] + UDP-N-acetyl-alpha-D-glucosamine <=> Acyl-carrier protein + UDP-3-O-(3-hydroxytetradecanoyl)-N-acetylglucosamine (R04567, EC 2.3.1.129). Catalysed by UDP-N-acetylglucosamine acyltransferase: MC5_00895.
(2) UDP-3-O-(3-hydroxytetradecanoyl)-N-acetylglucosamine => UDP-3-O-(3-hydroxytetradecanoyl)-D-glucosamine. UDP-3-O-(3-hydroxytetradecanoyl)-N-acetylglucosamine + H2O <=> UDP-3-O-(3-hydroxytetradecanoyl)-D-glucosamine + Acetate (R04587, EC 3.5.1.108). Catalysed by UDP-3-O-[3-hydroxymyristoyl] N-acetylglucosamine deacetylase: lpxC (MC5_06240).
(3) UDP-3-O-(3-hydroxytetradecanoyl)-D-glucosamine => UDP-2,3-bis(3-hydroxytetradecanoyl)glucosamine. UDP-3-O-(3-hydroxytetradecanoyl)-D-glucosamine + (3R)-3-Hydroxytetradecanoyl-[acyl-carrier protein] <=> UDP-2,3-bis(3-hydroxytetradecanoyl)glucosamine + Acyl-carrier protein (R04550, EC 2.3.1.191). Catalysed by UDP-3-O-[3-hydroxymyristoyl] glucosamine N-acyltransferase: lpxD (MC5_00885).
(4) UDP-2,3-bis(3-hydroxytetradecanoyl)glucosamine => Lipid X. UDP-2,3-bis(3-hydroxytetradecanoyl)glucosamine + H2O <=> UMP + Lipid X (R04549, EC 3.6.1.54). Catalysed by UDP-2,3-diacylglucosamine hydrolase: MC5_01970.
(5) UDP-2,3-bis(3-hydroxytetradecanoyl)glucosamine + Lipid X => Lipid A disaccharide. UDP-2,3-bis(3-hydroxytetradecanoyl)glucosamine + Lipid X <=> UDP + Lipid A disaccharide (R04606, EC 2.4.1.182). Catalysed by lipid-A-disaccharide synthase: lpxB (MC5_05715).
(6) Lipid A disaccharide => 2,3,2'3'-Tetrakis(3-hydroxytetradecanoyl)-D-glucosaminyl-1,6-beta-D-glucosamine 1,4'-bisphosphate. ATP + Lipid A disaccharide <=> ADP + 2,3,2'3'-Tetrakis(3-hydroxytetradecanoyl)-D-glucosaminyl-1,6-beta-D-glucosamine 1,4'-bisphosphate (R04657, EC 2.7.1.130). Catalysed by tetraacyldisaccharide 4'-kinase: lpxK (MC5_02285).
(7) 2,3,2'3'-Tetrakis(3-hydroxytetradecanoyl)-D-glucosaminyl-1,6-beta-D-glucosamine 1,4'-bisphosphate => 3-Deoxy-D-manno-octulosonyl-lipid IV(A). 2,3,2'3'-Tetrakis(3-hydroxytetradecanoyl)-D-glucosaminyl-1,6-beta-D-glucosamine 1,4'-bisphosphate + CMP-3-deoxy-D-manno-octulosonate <=> 3-Deoxy-D-manno-octulosonyl-lipid IV(A) + CMP (R04658, EC 2.4.99.12). Catalysed by 3-deoxy-D-manno-octulosonic-acid transferase: MC5_00835.
(8) 3-Deoxy-D-manno-octulosonyl-lipid IV(A) => KDO2-lipid IVA. 3-Deoxy-D-manno-octulosonyl-lipid IV(A) + CMP-3-deoxy-D-manno-octulosonate <=> KDO2-lipid IVA + CMP (R05074, EC 2.4.99.13). Catalysed by 3-deoxy-D-manno-octulosonic-acid transferase: MC5_00835.
(9) KDO2-lipid IVA => Lauroyl-KDO2-lipid IV(A). Dodecanoyl-[acyl-carrier protein] + KDO2-lipid IVA <=> Lauroyl-KDO2-lipid IV(A) + Acyl-carrier protein (R05146, EC 2.3.1.241). Catalysed by Kdo2-lipid IVA lauroyltransferase/acyltransferase: MC5_02290.
(10) Lauroyl-KDO2-lipid IV(A) => KDO2-lipid A. Reaction R05075. No gene is listed for this step.

Further reactions:
* D-Arabinose 5-phosphate => 3-Deoxy-D-manno-octulosonate 8-phosphate. 3-Deoxy-D-manno-octulosonate 8-phosphate + Orthophosphate <=> Phosphoenolpyruvate + D-Arabinose 5-phosphate + H2O (R03254, EC 2.5.1.55). Catalysed by 2-dehydro-3-deoxyphosphooctonate aldolase (KDO 8-P synthase): MC5_00670.
* 3-Deoxy-D-manno-octulosonate => CMP-3-deoxy-D-manno-octulosonate. CTP + 3-Deoxy-D-manno-octulosonate <=> Diphosphate + CMP-3-deoxy-D-manno-octulosonate (R03351, EC 2.7.7.38). Catalysed by 3-deoxy-manno-octulosonate cytidylyltransferase (CMP-KDO synthetase): MC5_05225.
* Octadecanoyl-[acyl-carrier protein] + H. pylori KDO2-lipid IVA <=> Stearoyl-KDO2-lipid IVA + Acyl-carrier protein (R12193, EC 2.3.1.-). Catalysed by Kdo2-lipid IVA lauroyltransferase/acyltransferase: MC5_02290.
* D-Arabinose 5-phosphate <=> D-Ribulose 5-phosphate (R01530, EC 5.3.1.13). Catalysed by arabinose-5-phosphate isomerase: MC5_04535.
* 3-Deoxy-D-manno-octulosonyl-lipid IV(A) + CMP-3-deoxy-D-manno-octulosonate <=> Di[3-deoxy-D-manno-octulosonyl]-lipid IV(A) + CMP (R06285, EC 2.4.99.13). Catalysed by 3-deoxy-D-manno-octulosonic-acid transferase: MC5_00835.

The pathway described above: Lipopolysaccharide biosynthesis - Rickettsia australis
KEGG pathway rau00540
Class: Metabolism > Glycan biosynthesis and metabolism

Lipopolysaccharide (LPS) is the major component of the outer membrane of Gram-negative bacteria consisting of three domains: a hydrophobic anchor called lipid A, a non-repeating core oligosaccharide (OS) and a repetitive glycan polymer called O-antigen or O-polysaccharide (O-PS). The enzymes for the biosynthesis of lipid A are well conserved among Gram-negative bacterial species. The core OS connecting lipid A with O-antigen is divided into inner and outer parts. Five core types, K-12 and R1-R4, are identified in Escherichia coli, with the common inner part composed of Kdo (ketodeoxyoctulosonic acid) and Hep (heptose) residues and the outer part made of various sugar residues. O-antigen is the most variable part used for serotyping of pathogenic Escherichia coli, where about 170 types are known. All three domains are involved in toxicity, pathogenicity, antimicrobial resistance and other activities.
